Hyaluronan biosynthesis in Erithacus rubecula

Class: Glycan biosynthesis. Proteins placed by automatic annotation (unreviewed entries).

Member: hyaluronan synthase (EC 2.4.1.212). Genes: Has2 (ERIRUB_R11098, A0A7K7GDG9)
  N-acetyl-beta-D-glucosaminyl-(1->4)-[hyaluronan](n) + UDP-alpha-D-glucuronate = [hyaluronan](n+1) + UDP + H(+) [RHEA:12528]
  [hyaluronan](n) + UDP-N-acetyl-alpha-D-glucosamine = N-acetyl-beta-D-glucosaminyl-(1->4)-[hyaluronan](n) + UDP + H(+) [RHEA:20465]
